Organism: Paenibacillus cellulosilyticus. Proteins placed by automatic annotation (unreviewed entries).

Sub-pathway: D-xylulose 5-phosphate from L-arabinose (bacterial route)
Step 1 of 3: L-arabinose isomerase (EC 5.3.1.4). Genes: araA (DFQ01_10425, A0A2V2YVK8)
  beta-L-arabinopyranose = L-ribulose [RHEA:14821]

Pathway: L-arabinose degradation via L-ribulose (carbohydrate degradation) in Paenibacillus cellulosilyticus.
